CYTL1
Organism: Bos taurus

Receptors in cell-cell communication lists:
- CCR2: listed by ConnectomeDB2025; inferred from the human pair; PMID 27084102